Organism: Saccharopolyspora hirsuta. Proteins placed by automatic annotation (unreviewed entries).

Sub-pathway: IMP from 5-formamido-1-(5-phospho-D-ribosyl)imidazole-4-carboxamide
Step 1 of 1: IMP cyclohydrolase (EC 3.5.4.10); phosphoribosylaminoimidazolecarboxamide formyltransferase (EC 2.1.2.3). Genes: purH (F1721_14860, A0A5M7C1Z9)
  IMP + H2O = 5-formamido-1-(5-phospho-D-ribosyl)imidazole-4-carboxamide [RHEA:18445]
  (6R)-10-formyltetrahydrofolate + 5-amino-1-(5-phospho-beta-D-ribosyl)imidazole-4-carboxamide = 5-formamido-1-(5-phospho-D-ribosyl)imidazole-4-carboxamide + (6S)-5,6,7,8-tetrahydrofolate [RHEA:22192]

Sub-pathway: N(1)-(5-phospho-D-ribosyl)glycinamide from 5-phospho-alpha-D-ribose 1-diphosphate
Step 1 of 2: amidophosphoribosyltransferase (EC 2.4.2.14). Genes: purF (F1721_25970, A0A5M7BQ35)
  5-phospho-beta-D-ribosylamine + L-glutamate + diphosphate = 5-phospho-alpha-D-ribose 1-diphosphate + L-glutamine + H2O [RHEA:14905]
Step 2 of 2: phosphoribosylamine--glycine ligase (EC 6.3.4.13). Genes: purD (F1721_25785, A0A5M7BPL1)
  5-phospho-beta-D-ribosylamine + glycine + ATP = N(1)-(5-phospho-beta-D-ribosyl)glycinamide + ADP + phosphate + H(+) [RHEA:17453]

Sub-pathway: N(2)-formyl-N(1)-(5-phospho-D-ribosyl)glycinamide from N(1)-(5-phospho-D-ribosyl)glycinamide (10-formyl THF route)
Step 1 of 1: phosphoribosylglycinamide formyltransferase 1 (EC 2.1.2.2). Genes: purN (F1721_14855, A0A5M7BVT3)
  N(1)-(5-phospho-beta-D-ribosyl)glycinamide + (6R)-10-formyltetrahydrofolate = N(2)-formyl-N(1)-(5-phospho-beta-D-ribosyl)glycinamide + (6S)-5,6,7,8-tetrahydrofolate + H(+) [RHEA:15053]

Sub-pathway: 5-amino-1-(5-phospho-D-ribosyl)imidazole from N(2)-formyl-N(1)-(5-phospho-D-ribosyl)glycinamide
Step 1 of 2: phosphoribosylformylglycinamidine synthase (EC 6.3.5.3). Genes: purS (F1721_25895, A0A5M7BHX2), purL (F1721_25905, A0A5M7BPM7)
  N(2)-formyl-N(1)-(5-phospho-beta-D-ribosyl)glycinamide + L-glutamine + ATP + H2O = 2-formamido-N(1)-(5-O-phospho-beta-D-ribosyl)acetamidine + L-glutamate + ADP + phosphate + H(+) [RHEA:17129]
Step 1 of 2: phosphoribosylformylglycinamidine synthase (EC 6.3.5.3); glutaminase (EC 3.5.1.2). Genes: purQ (F1721_25900, A0A5M7BJU7)
  N(2)-formyl-N(1)-(5-phospho-beta-D-ribosyl)glycinamide + L-glutamine + ATP + H2O = 2-formamido-N(1)-(5-O-phospho-beta-D-ribosyl)acetamidine + L-glutamate + ADP + phosphate + H(+) [RHEA:17129]
  L-glutamine + H2O = L-glutamate + NH4(+) [RHEA:15889]
Step 2 of 2: phosphoribosylformylglycinamidine cyclo-ligase (EC 6.3.3.1). Genes: purM (F1721_25975, A0A5M7BHT4)
  2-formamido-N(1)-(5-O-phospho-beta-D-ribosyl)acetamidine + ATP = 5-amino-1-(5-phospho-beta-D-ribosyl)imidazole + ADP + phosphate + H(+) [RHEA:23032]

Sub-pathway: 5-amino-1-(5-phospho-D-ribosyl)imidazole-4-carboxylate from 5-amino-1-(5-phospho-D-ribosyl)imidazole (N5-CAIR route)
Step 1 of 2: 5-(carboxyamino)imidazole ribonucleotide synthase (EC 6.3.4.18). Genes: purK (F1721_15755, A0A5M7C052)
  5-amino-1-(5-phospho-beta-D-ribosyl)imidazole + hydrogencarbonate + ATP = 5-carboxyamino-1-(5-phospho-D-ribosyl)imidazole + ADP + phosphate + 2 H(+) [RHEA:19317]
Step 2 of 2: 5-(carboxyamino)imidazole ribonucleotide mutase (EC 5.4.99.18). Genes: purE (F1721_15760, A0A5M7BZX9)
  5-carboxyamino-1-(5-phospho-D-ribosyl)imidazole + H(+) = 5-amino-1-(5-phospho-D-ribosyl)imidazole-4-carboxylate [RHEA:13193]

Sub-pathway: 5-amino-1-(5-phospho-D-ribosyl)imidazole-4-carboxamide from 5-amino-1-(5-phospho-D-ribosyl)imidazole-4-carboxylate
Step 1 of 2: phosphoribosylaminoimidazolesuccinocarboxamide synthase (EC 6.3.2.6). Genes: purC (F1721_25865, A0A5M7BJE7)
  5-amino-1-(5-phospho-D-ribosyl)imidazole-4-carboxylate + L-aspartate + ATP = (2S)-2-[5-amino-1-(5-phospho-beta-D-ribosyl)imidazole-4-carboxamido]succinate + ADP + phosphate + 2 H(+) [RHEA:22628]
Step 2 of 2: adenylosuccinate lyase (EC 4.3.2.2). Genes: F1721_25855 (A0A5M7BPL8)
  N(6)-(1,2-dicarboxyethyl)-AMP = fumarate + AMP [RHEA:16853]
  (2S)-2-[5-amino-1-(5-phospho-beta-D-ribosyl)imidazole-4-carboxamido]succinate = 5-amino-1-(5-phospho-beta-D-ribosyl)imidazole-4-carboxamide + fumarate [RHEA:23920]

Sub-pathway: formate from 10-formyl-5,6,7,8-tetrahydrofolate
Step 1 of 1: formyltetrahydrofolate deformylase (EC 3.5.1.10). Genes: purU (F1721_13335, A0A5M7BVY3), purU (F1721_09155, A0A5M7BZ53)
  (6R)-10-formyltetrahydrofolate + H2O = (6S)-5,6,7,8-tetrahydrofolate + formate + H(+) [RHEA:19833]

Pathway: IMP biosynthesis via de novo pathway (purine metabolism) in Saccharopolyspora hirsuta.
